# DNA damage response > homologous recombination repair (HR) > Smc5-Smc6 complex > NSE2-SMC5-SMC6 subcomplex

Organism: Acer truncatum
Source: MapMan bin assignment (PLAZA 5.0)

DNA damage response > homologous recombination repair (HR) > Smc5-Smc6 complex > NSE2-SMC5-SMC6 subcomplex > component SMC5 (1):
Atru.chr11.2578

DNA damage response > homologous recombination repair (HR) > Smc5-Smc6 complex > NSE2-SMC5-SMC6 subcomplex > component SMC6 (2):
Atru.chr1.753, Atru.chr1.752

DNA damage response > homologous recombination repair (HR) > Smc5-Smc6 complex > NSE2-SMC5-SMC6 subcomplex > SUMO-ligase component HYP2/NSE2 (1):
Atru.chr2.2390

Identifier: 14.3.6.1
Parent bin: DNA damage response > homologous recombination repair (HR) > Smc5-Smc6 complex
Child terms with annotated genes: DNA damage response > homologous recombination repair (HR) > Smc5-Smc6 complex > NSE2-SMC5-SMC6 subcomplex > component SMC5 (1); DNA damage response > homologous recombination repair (HR) > Smc5-Smc6 complex > NSE2-SMC5-SMC6 subcomplex > component SMC6 (2); DNA damage response > homologous recombination repair (HR) > Smc5-Smc6 complex > NSE2-SMC5-SMC6 subcomplex > SUMO-ligase component HYP2/NSE2 (1)
